Organism: Coleophoma cylindrospora. Proteins placed by automatic annotation (unreviewed entries).

Sub-pathway: L-kynurenine from L-tryptophan
Step 2 of 2: arylformamidase (EC 3.5.1.9). Genes: BP6252_02085 (A0A3D8SDT0)
  N-formyl-L-kynurenine + H2O = L-kynurenine + formate + H(+) [RHEA:13009]

Pathway: L-tryptophan degradation via kynurenine pathway (amino-acid degradation) in Coleophoma cylindrospora.
